Organism: Eragrostis curvula
Source: MapMan bin assignment (PLAZA 5.0)

Pyrroline-5-carboxylate synthetase (3):
EJB05_18449 EJB05_05356 EJB05_35818

Pyrroline-5-carboxylate reductase (1):
EJB05_18819

MapMan bin: Amino acid metabolism > biosynthesis > glutamate family > glutamate-derived amino acids > proline > main pathway
Identifier: 4.1.1.1.4.1
Parent bin: Amino acid metabolism > biosynthesis > glutamate family > glutamate-derived amino acids > proline
Child terms with annotated genes: Amino acid metabolism > biosynthesis > glutamate family > glutamate-derived amino acids > proline > main pathway > pyrroline-5-carboxylate synthetase (3); Amino acid metabolism > biosynthesis > glutamate family > glutamate-derived amino acids > proline > main pathway > pyrroline-5-carboxylate reductase (1)
